Methionine Metabolism in Mycoplasma lipofaciens ATCC 35015
Subsystem of EMBL GEMs Mycoplasma lipofaciens ATCC 35015, a genome-scale metabolic model of Mycoplasma lipofaciens ATCC 35015. It holds 6 reactions and 3 genes.
The model file names no subsystems; reactions are grouped by the subsystem or pathway that their identifiers have in BiGG, VMH, KEGG or MetaCyc, so a group may be only a fragment of its pathway.

- S-Adenosyl-L-methionine + Cytosine <-> S-Adenosyl-L-homocysteine + H+ + 5-Methylcytosine in the cytosol. Cytosine 5 methyltransferase (EC 2.1.1.37), encoded by WP_027120385.1.
- ATP + H2O + L-Methionine -> S-Adenosyl-L-methionine + Phosphate + Diphosphate in the cytosol. Methionine adenosyltransferase (EC 2.5.1.6), encoded by WP_027120890.1.
- Hydrogen peroxide + L-Methionine -> H2O + L-Methionine Sulfoxide in the cytosol. Methionine oxidation (spontaneous), spontaneous (no gene).
- L-Methionine Sulfoxide + Reduced thioredoxin -> H2O + L-Methionine + Oxidized thioredoxin in the cytosol. L-methionine-S-oxide reductase (EC 1.8.4.14), encoded by WP_027120460.1.
- Hydrogen peroxide + L-Methionine -> H2O + L-methionine-R-sulfoxide in the cytosol. Methionine oxidation 2 (spontaneous), spontaneous (no gene).
- L-methionine-R-sulfoxide + Reduced thioredoxin -> H2O + L-Methionine + Oxidized thioredoxin in the cytosol. L-methionine-R-sulfoxide reductase (EC 1.8.4.14), encoded by WP_027120460.1.